L-methionine biosynthesis via salvage pathway in Ampelomyces quisqualis

Class: Amino-acid biosynthesis. Proteins placed by automatic annotation (unreviewed entries).

Sub-pathway: S-methyl-5-thio-alpha-D-ribose 1-phosphate from S-methyl-5'-thioadenosine (phosphorylase route)
Step 1 of 1: S-methyl-5'-thioadenosine phosphorylase (EC 2.4.2.28). Genes: BDU57DRAFT_459583 (A0A6A5Q8N3)
  S-methyl-5'-thioadenosine + phosphate = 5-(methylsulfanyl)-alpha-D-ribose 1-phosphate + adenine [RHEA:11852]

Sub-pathway: L-methionine from S-methyl-5-thio-alpha-D-ribose 1-phosphate
Step 1 of 6: S-methyl-5-thioribose-1-phosphate isomerase (EC 5.3.1.23). Genes: MRI1 (BDU57DRAFT_501778, A0A6A5QHB0)
  5-(methylsulfanyl)-alpha-D-ribose 1-phosphate = 5-(methylsulfanyl)-D-ribulose 1-phosphate [RHEA:19989]
Step 2 of 6: methylthioribulose 1-phosphate dehydratase (EC 4.2.1.109). Genes: MDE1 (BDU57DRAFT_522801, A0A6A5QAT9)
  5-(methylsulfanyl)-D-ribulose 1-phosphate = 5-methylsulfanyl-2,3-dioxopentyl phosphate + H2O [RHEA:15549]
Step 5 of 6: acireductone dioxygenase (Fe(2+)-requiring) (EC 1.13.11.54); acireductone dioxygenase (Ni(2+)-requiring) (EC 1.13.11.53). Genes: ADI1 (BDU57DRAFT_451635, A0A6A5QKH8)
  1,2-dihydroxy-5-(methylsulfanyl)pent-1-en-3-one + O2 = 4-methylsulfanyl-2-oxobutanoate + formate + 2 H(+) [RHEA:24504]
  1,2-dihydroxy-5-(methylsulfanyl)pent-1-en-3-one + O2 = 3-(methylsulfanyl)propanoate + CO + formate + 2 H(+) [RHEA:14161]
